A KEGG organism pathway
Organism: Syntrophotalea carbinolica (Prokaryotes > Bacteria > Thermodesulfobacteriota > Syntrophotalea)
Projected from a reference pathway through KEGG orthologs, so not all of it need apply to this organism.

## Genes
- icd (Pcar_1038): isocitrate dehydrogenase, NADP-dependent [K00031; EC 1.1.1.42]
- Pcar_1619: acyl-CoA synthetase, AMP-forming [K01897; EC 6.2.1.3]
- Pcar_2648: acyl-CoA synthetase, AMP-forming [K01897; EC 6.2.1.3]
- nudC (Pcar_0415): NADH pyrophosphatase [K03426; EC 3.6.1.22]

This pathway is Peroxisome - Syntrophotalea carbinolica.
KEGG pathway pca04146
Class: Cellular Processes > Transport and catabolism
